EMBL GEMs Marinobacter persicus IBRC M 10445: Glycolysis / Gluconeogenesis
Organism: Marinobacter persicus IBRC M 10445
17 reactions and 22 genes.
The model file names no subsystems; reactions are grouped by the subsystem or pathway that their identifiers have in BiGG, VMH, KEGG or MetaCyc, so a group may be only a fragment of its pathway.

reaction | equation | compartment | EC | gene rule | PMID
Alcohol dehydrogenase (ethanol, NADP) | Ethanol + NADP+ <-> Acetaldehyde + H+ + NADPH | cytosol | 1.1.1.1, 1.1.1.184, 1.1.1.2 | WP_091705520.1 or WP_091706667.1 | -
Enolase | D-Glycerate 2-phosphate <-> H2O + Phosphoenolpyruvate | cytosol | 4.2.1.11 | WP_091706536.1 | -
Pyruvate kinase | ADP + H+ + Phosphoenolpyruvate -> ATP + Pyruvate | cytosol | 2.7.1.40 | WP_091702456.1 or WP_091703275.1 | -
Pyruvate dehydrogenase | CoA + NAD+ + Pyruvate -> Acetyl-CoA + CO2 + NADH | cytosol | 2.3.1.12 | WP_091701655.1 and WP_091701658.1 and WP_091705625.1 | -
Phosphoenolpyruvate synthase | ATP + H2O + Pyruvate -> AMP + 2 H+ + Phosphoenolpyruvate + Phosphate | cytosol | 2.7.9.2 | WP_091702413.1 or WP_091702708.1 | -
Fructose-bisphosphate aldolase | D-Fructose 1,6-bisphosphate <-> Dihydroxyacetone phosphate + Glyceraldehyde 3-phosphate | cytosol | 4.1.2.13 | WP_091705076.1 | -
Triose-phosphate isomerase | Dihydroxyacetone phosphate <-> Glyceraldehyde 3-phosphate | cytosol | 5.3.1.1 | WP_091701603.1 | -
Glyceraldehyde-3-phosphate dehydrogenase | Glyceraldehyde 3-phosphate + NAD+ + Phosphate <-> 3-Phospho-D-glyceroyl phosphate + H+ + NADH | cytosol | 1.2.1.59 | WP_091701088.1 or WP_091702343.1 | -
Glyceraldehyde-3-phosphate dehydrogenase (NAD(P)+) (phosphorylating) | 3-Phospho-D-glyceroyl phosphate + H+ + NADPH -> Glyceraldehyde 3-phosphate + NADP+ + Phosphate | cytosol | 1.2.1.59 | WP_091701088.1 | -
Phosphoglycerate kinase | 3-Phospho-D-glycerate + ATP <-> 3-Phospho-D-glyceroyl phosphate + ADP | cytosol | 2.7.2.3 | WP_091701603.1 or WP_091705079.1 | -
Glucose-6-phosphate isomerase | D-Glucose 6-phosphate <-> D-Fructose 6-phosphate | cytosol | 5.3.1.9 | WP_091706466.1 | -
Phosphoglycerate mutase | D-Glycerate 2-phosphate <-> 3-Phospho-D-glycerate | cytosol | 5.4.2.12 | WP_091703618.1 or WP_091705321.1 | -
1,4-alpha-glucan branching enzyme (glycogen -> bglycogen) | Glycogen -> Branching glycogen | cytosol | 2.4.1.18 | WP_091705500.1 | -
Glycogen phosphorylase | Branching glycogen + Phosphate -> D-Glucose 1-phosphate | cytosol | 2.4.1.1 | - | -
Glucose-1-phosphate adenylyltransferase | ATP + D-Glucose 1-phosphate + H+ -> ADPglucose + Diphosphate | cytosol | 2.7.7.27 | WP_091705502.1 | -
Glycogen synthase (ADPGlc) | ADPglucose -> ADP + Glycogen + H+ | cytosol | 2.4.1.21 | WP_091705498.1 | -
Glycogen phosphorylase | Glycogen + Phosphate -> D-Glucose 1-phosphate | cytosol | - | WP_091705496.1 or WP_091705500.1 | -

Genes: WP_091705520.1, WP_091706667.1, WP_091706536.1, WP_091705076.1, WP_091701088.1, WP_091702343.1, WP_091705500.1, WP_091705496.1, WP_091705498.1, WP_091705502.1, WP_091701655.1, WP_091701658.1, WP_091705625.1, WP_091706466.1, WP_091701603.1, WP_091705079.1, WP_091703618.1, WP_091705321.1, WP_091702413.1, WP_091702708.1, WP_091702456.1, WP_091703275.1